A KEGG organism pathway
Organism: Devosia sp. H5989 (Prokaryotes > Bacteria > Alphaproteobacteria > Devosia)
Projected from a reference pathway through KEGG orthologs, so not all of it need apply to this organism.

## Genes
XM25_16540: hypothetical protein [K01779; EC 5.1.1.13]
XM25_20680: Aspartate racemase [K01779; EC 5.1.1.13]

## Compounds on the reference map, across all species
L-Serine; Viomycin; Bleomycin B2; Microcystin LR; Gramicidin S; Pristinamycin IA; Mycosubtilin; Tyrocidine; Fengycin; Surfactin; Lichenysin D; Iturin A; Bacillomycin D; Syringomycin; Bacitracin A; Aminomalonyl-[acp]; Colibactin

Name of this pathway: Nonribosomal peptide structures - Devosia sp. H5989
KEGG pathway deq01054
Class: Metabolism > Metabolism of terpenoids and polyketides
